UDP-alpha-D-glucuronate biosynthesis in Thermobispora bispora DSM 43833

Class: Nucleotide-sugar biosynthesis. Proteins placed by automatic annotation (unreviewed entries).

Sub-pathway: UDP-alpha-D-glucuronate from UDP-alpha-D-glucose
Step 1 of 1: UDP-glucose 6-dehydrogenase (EC 1.1.1.22). Genes: Tbis_0713 (D6Y5U2)
  UDP-alpha-D-glucose + 2 NAD(+) + H2O = UDP-alpha-D-glucuronate + 2 NADH + 3 H(+) [RHEA:23596]
